Organism: Roseivivax jejudonensis. Proteins placed by automatic annotation (unreviewed entries).

Sub-pathway: XMP from IMP
Step 1 of 1: IMP dehydrogenase (EC 1.1.1.205). Genes: guaB (ROJ8625_01130, A0A1X6YQ80)
  IMP + NAD(+) + H2O = XMP + NADH + H(+) [RHEA:11708]

Pathway: XMP biosynthesis via de novo pathway (purine metabolism) in Roseivivax jejudonensis.
